Dimethylallyl diphosphate biosynthesis in Sulfitobacter noctilucicola

Class: Isoprenoid biosynthesis. Proteins placed by automatic annotation (unreviewed entries).

Sub-pathway: dimethylallyl diphosphate from (2E)-4-hydroxy-3-methylbutenyl diphosphate
Step 1 of 1: 4-hydroxy-3-methylbut-2-enyl diphosphate reductase (EC 1.17.7.4). Genes: ispH (GGR93_000914, A0A7W6Q336)
  dimethylallyl diphosphate + 2 oxidized [2Fe-2S]-[ferredoxin] + H2O = (2E)-4-hydroxy-3-methylbut-2-enyl diphosphate + 2 reduced [2Fe-2S]-[ferredoxin] + 2 H(+) [RHEA:24825]
  isopentenyl diphosphate + 2 oxidized [2Fe-2S]-[ferredoxin] + H2O = (2E)-4-hydroxy-3-methylbut-2-enyl diphosphate + 2 reduced [2Fe-2S]-[ferredoxin] + 2 H(+) [RHEA:24488]

Sub-pathway: dimethylallyl diphosphate from isopentenyl diphosphate
Step 1 of 1: isopentenyl-diphosphate Delta-isomerase (EC 5.3.3.2). Genes: idi (GGR93_003850, A0A7W6MD58)
  isopentenyl diphosphate = dimethylallyl diphosphate [RHEA:23284]
